Acetyl-CoA biosynthesis in Phenylobacterium kunshanense

Class: Metabolic intermediate biosynthesis. Proteins placed by automatic annotation (unreviewed entries).

Sub-pathway: acetyl-CoA from acetate
Step 1 of 2: acetate kinase (EC 2.7.2.1). Genes: ackA (DJ019_01615, A0A328BUL7)
  acetate + ATP = acetyl phosphate + ADP [RHEA:11352]
